Fatty acid biosynthesis in Trichophyton rubrum CBS 118892

Class: Lipid metabolism. Proteins placed by automatic annotation (unreviewed entries).

Member: very-long-chain 3-oxoacyl-CoA reductase (EC 1.1.1.330). Genes: TERG_04739 (F2SQ71)
  a very-long-chain (3R)-3-hydroxyacyl-CoA + NADP(+) = a very-long-chain 3-oxoacyl-CoA + NADPH + H(+) [RHEA:48680]
Other members. Genes: TERG_06387 (F2SV95)
